violdelphin biosynthesis

Organism: Solanum pennellii
Source: SpennelliiCyc enzyme list, placed on PMN pathways by enzyme name (computationally predicted pathway/genome database)

Reactions in order:
1. UDP-β-L-rhamnose + delphinidin-3-O-β-D-glucoside => delphinidin 3-rutinoside + UDP + H+ (EC 2.4.1.-; RXN-15350)
   no enzyme is linked to this step in the database
2. delphinidin 3-rutinoside + 1-O-4-hydroxybenzoyl-β-D-glucose => delphinidin 3-O-rutinoside-7-O-glucoside + 4-hydroxybenzoate (EC 2.4.1.-; RXN-15351)
   no enzyme is linked to this step in the database
3. delphinidin 3-O-rutinoside-7-O-glucoside + 1-O-4-hydroxybenzoyl-β-D-glucose => delphinidin 3-O-rutinoside-7-O-(6-O-(p-hydroxybenzoyl)-glucoside) + D-glucopyranose (EC 2.3.1.-; RXN-15352)
   enzyme: delphinidin3-rutinoside 7-glucoside acyltransferase, encoded by Sopen10g020260, Sopen10g020280, Sopen10g020430, Sopen04g030040, Sopen04g031310, Sopen12g009820
4. delphinidin 3-O-rutinoside-7-O-(6-O-(p-hydroxybenzoyl)-glucoside) + 1-O-4-hydroxybenzoyl-β-D-glucose => delphinidin 3-O-rutinoside-7-O-(6-O-(4-O-(glucosyl)-oxybenzoyl)-glucoside) + 4-hydroxybenzoate + H+ (EC 2.4.1.-; RXN-15353)
   no enzyme is linked to this step in the database
5. delphinidin 3-O-rutinoside-7-O-(6-O-(4-O-(glucosyl)-oxybenzoyl)-glucoside) + 1-O-4-hydroxybenzoyl-β-D-glucose => violdelphin + D-glucopyranose (EC 2.3.1.-; RXN-15354)
   enzyme: delphinidin 3-O-rutinoside-7-O-(6-O-(4-O-(glucosyl)-oxybenzoyl)-glucoside acyltransferase, encoded by Sopen10g020260, Sopen10g020280, Sopen10g020430, Sopen04g030040, Sopen04g031310, Sopen12g009820

Genes (6): Sopen10g020260, Sopen10g020280, Sopen10g020430, Sopen04g030040, Sopen04g031310, Sopen12g009820

Identifier: PWY-7458
Pathway class: Anthocyanin Biosynthesis
Linked pathways: delphinidin-3-O-β-D-glucoside -> anthocyanin biosynthesis (delphinidin 3-O-glucoside)
Expected taxonomic range: Magnoliopsida
Expected taxonomic range: Magnoliopsida
References: PMID 19554240, 7763601, 17174991, 12353624, 20971893, 22673029, 24179131

Summary (from the reference record of this pathway):
The occurrence of 7-polyacylated anthocyanins as the main pigments inducing blue color(s) in flowers has been reported from various plant families [PMID 19554240]. Many of them are delphinidin derivatives which have been found in the Campanulaceae family, for instance violdelphin (this pathway) [PMID 7763601], campanin [PMID 7763601] and platyconin but also in the Asteracea family where cinerarin dominates and the Goodeniaceae family with Leschenaultia blue anthocyanin 1 as the principal blue flower pigment [PMID 17174991]. The formation and color depth of the blue hues depend on the developmental stage of the sepals during anthesis [PMID 12353624] or the genetic constitution of the plants which in turn reflects the activation and specificities of the involved enzymes. The formation of delphinidin 3-O-rutinoside from delphinidin-3-O-β-D-glucoside is considered the first committed step in the violdelphin biosynthesis followed by the crucial step of the 7-O-glucosylation of the delphinidin 3-rutinoside to yield delphinidin 3-O-rutinoside-7-O-glucoside [PMID 20971893, 22673029]. The anthocyanin 3,7-diglucosides are also the initial point for the biosynthesis of pigments other than delphinidin derivatives (see cyanidin 3,7-diglucoside polyacylation biosynthesis). The noteworthiness of this pathway is the utilization of one acyl-glucose donor, i.e. 1-O-4-hydroxybenzoyl-β-D-glucose by both glucosyltransferases and acetyltransferases which further furnish the delphinidin 7-O-side chain. The donor provides both glucosyl- and p-hydroxybenzoyl groups and in doing so serves as a zwitter donor in the violdelphin biosynthesis [PMID 24179131]. The two acylation steps in the pathway, i.e. the conversion of delphinidin 3-O-rutinoside-7-O-glucoside to delphinidin 3-O-rutinoside-7-O-(6-O-(p-hydroxybenzoyl)-glucoside) and delphinidin 3-O-rutinoside-7-O-(6-O-(4-O-(glucosyl)-oxybenzoyl)-glucoside) to violdelphin have been demonstrated in crude extracts from sepals of Delphinium grandiflorum. Although the cDNA (SCPL2) for the acyl-glucose dependent anthocyanin glucoside(s) acyltransferase was obtained the expression in an recombinant organism failed but its molecular function could be confirmed in vivo in white Delphinium varieties where the gene was absent [PMID 24179131]. Two cDNA's encoding for the acyl-glucose dependent anthocyanin 7-O-(6-O-(p-hydroxybenzoyl)-glucoside) glucosyltransferase catalyzing the conversion of delphinidin 3-O-rutinoside-7-O-(6-O-(p-hydroxybenzoyl)-glucoside) to delphinidin 3-O-rutinoside-7-O-(6-O-(4-O-(glucosyl)-oxybenzoyl)-glucoside) were also isolated, expressed in E. coli and biochemically identified. Both, glucosyltransferase and acyltransferase were localized to the vacuole which coincides with the localization of violdelphin [PMID 24179131] and the occurrence of other enzymes of the pathway [PMID 20971893, 22673029].
